# Pseudomonas sp. YeP6b

Carbohydrate-active enzymes of this genome, by CAZy family (locus or protein name [GenBank protein]).
Taxonomy ID: 2861775
Lineage: cellular organisms; Bacteria; Pseudomonadati; Pseudomonadota; Gammaproteobacteria; Pseudomonadales; Pseudomonadaceae; Pseudomonas; unclassified Pseudomonas
Glycoside Hydrolases (GH) in 38 proteins; GlycosylTransferases (GT) in 45 proteins; Polysaccharide Lyases (PL) in 2 proteins; Carbohydrate Esterases (CE) in 4 proteins; Auxiliary Activitys (AA) in 2 proteins; Carbohydrate-Binding Modules (CBM) in 7 proteins

GH3
  KZH41_08585 (BglX) [UXZ24259.1]
  KZH41_09355 (NagZ) [UXZ24400.1]
GH13
  KZH41_25395 (TreC) [UXZ21774.1]
  KZH41_16200 (TreS) [UXZ20094.1]
  KZH41_16520 [UXZ20149.1]
  KZH41_14080 (TreS) [UXZ25245.1]
  KZH41_14075 [UXZ25244.1]
GH15
  KZH41_11375 [UXZ24768.1]
GH17
  KZH41_10440 [UXZ24599.1]
GH17+GT2
  KZH41_07880 [UXZ24122.1]
GH18
  KZH41_21700 [UXZ21086.1]
GH19
  KZH41_07560 [UXZ24061.1]
GH23
  KZH41_22945 [UXZ21321.1]
  KZH41_25375 (MltF) [UXZ21770.1]
  KZH41_09290 [UXZ24388.1]
  KZH41_09900 [UXZ24501.1]
GH23+CBM50+CBM50
  KZH41_12925 [UXZ25041.1]
GH24
  KZH41_23310 [UXZ21390.1]
GH25
  KZH41_12025 (fragment) [UXZ24885.1]
GH33
  KZH41_25755 [UXZ21842.1]
GH39
  KZH41_11310 [UXZ24755.1]
GH50
  KZH41_08210 [UXZ24186.1]
GH73
  KZH41_22070 (FlgJ) [UXZ21157.1]
GH77
  KZH41_16515 (MalQ) [UXZ20148.1]
GH102
  KZH41_28855 [UXZ22418.1]
GH103
  KZH41_27180 [UXZ22108.1]
  KZH41_27215 (MltB) [UXZ22114.1]
GH186
  KZH41_03225 [UXZ23251.1]
  KZH41_07660 [UXZ24080.1]
GHnc
  KZH41_02465 [UXZ23111.1]
  KZH41_17860 [UXZ20394.1]
  KZH41_11775 [UXZ24839.1]
  KZH41_23670 (MltG) [UXZ21459.1]
  KZH41_27210 [UXZ22113.1]
GT2
  KZH41_16550 [UXZ20155.1]
  KZH41_15615 (ArnC) [UXZ19988.1]
  KZH41_22570 [UXZ21249.1]
  KZH41_01975 (PgaC) [UXZ23024.1]
  KZH41_03760 [UXZ23356.1]
  KZH41_03525 [UXZ23309.1]
  KZH41_03230 (MdoH) [UXZ23252.1]
  KZH41_22560 [UXZ21247.1]
  KZH41_06475 (Alg8) [UXZ23854.1]
  KZH41_11330 [UXZ24759.1]
GT4
  KZH41_22600 [UXZ21255.1]
  KZH41_03695 [UXZ23343.1]
  KZH41_03735 [UXZ23351.1]
  KZH41_22590 [UXZ21253.1]
  KZH41_26035 [UXZ21896.1]
  KZH41_03755 [UXZ23355.1]
  KZH41_09755 [UXZ24473.1]
  KZH41_11300 [UXZ24753.1]
  KZH41_09760 [UXZ24474.1]
  KZH41_11305 [UXZ24754.1]
  KZH41_11315 [UXZ24756.1]
GT4+GT4+GT4
  KZH41_22655 [UXZ21266.1]
GT5
  KZH41_16505 (GlgA) [UXZ20146.1]
GT9
  KZH41_03690 (WaaC) [UXZ23342.1]
  KZH41_03685 (WaaF) [UXZ23341.1]
GT19
  KZH41_08000 (LpxB) [UXZ25425.1]
GT28
  KZH41_06260 (MurG) [UXZ23815.1]
GT30
  KZH41_03810 (WaaA) [UXZ23366.1]
GT35
  KZH41_03105 [UXZ23228.1]
GT51
  KZH41_26375 (MrcB) [UXZ21957.1]
  KZH41_29170 (MtgA) [UXZ22479.1]
  KZH41_00780 (PbpC) [UXZ22808.1]
  KZH41_03385 [UXZ23283.1]
  KZH41_04505 (PbpC) [UXZ25395.1]
GT83
  KZH41_15630 (ArnT) [UXZ19991.1]
  KZH41_19870 (ArnT) [UXZ20772.1]
GT104
  KZH41_10020 (EarP) [UXZ24524.1]
GT119
  KZH41_06255 (FtsW) [UXZ25413.1]
  KZH41_27220 (RodA) [UXZ25577.1]
GT121
  KZH41_03765 [UXZ23357.1]
GT122
  KZH41_09750 [UXZ24472.1]
GTnc
  KZH41_14805 [UXZ19840.1]
  KZH41_12045 [UXZ24888.1]
  KZH41_14005 [UXZ25230.1]
PL5
  KZH41_06445 [UXZ23849.1]
PL7
  KZH41_28775 [UXZ22404.1]
CE4
  KZH41_21565 (PuuE) [UXZ21063.1]
CE4+GH153
  KZH41_01970 (PgaB) [UXZ23023.1]
CE9
  KZH41_25340 (NagA) [UXZ21763.1]
CE11
  KZH41_06290 (LpxC) [UXZ23821.1]
AA10
  KZH41_21705 [UXZ21087.1]
  KZH41_14140 [UXZ25257.1]
CBM48+GH13
  KZH41_16530 (GlgX) [UXZ20151.1]
  KZH41_16510 (TreZ) [UXZ20147.1]
  KZH41_14085 (GlgB) [UXZ25246.1]
CBM50
  KZH41_02680 (LysM) [UXZ23151.1]
  KZH41_03945 [UXZ23391.1]
  KZH41_08090 [UXZ24162.1]